Organism: Selaginella moellendorffii
Source: MapMan bin assignment (PLAZA 5.0)

Protein (2):
SMO119G0378, SMO236G0098

Protein (1):
SMO340G0102

MapMan bin: Cell cycle organisation > organellar DNA replication > single-stranded DNA (ssDNA) maintenance
Identifier: 13.5.5
Parent bin: Cell cycle organisation > organellar DNA replication
Child terms with annotated genes: Cell cycle organisation > organellar DNA replication > single-stranded DNA (ssDNA) maintenance > ssDNA-binding protein (SSB) (2); Cell cycle organisation > organellar DNA replication > single-stranded DNA (ssDNA) maintenance > ssDNA-binding protein (OSB) (1)
